Organism: Grimontia indica. Proteins placed by automatic annotation (unreviewed entries).

Member: N-acetylmuramic acid 6-phosphate etherase (EC 4.2.1.126). Genes: murQ (D515_03057, R1ISF7)
  N-acetyl-D-muramate 6-phosphate + H2O = N-acetyl-D-glucosamine 6-phosphate + (R)-lactate [RHEA:26410]

Pathway: N-acetylmuramate degradation (amino-sugar metabolism) in Grimontia indica.
